Biotin metabolism in Lactobacillus buchneri CD034
Subsystem of AGORA2 Lactobacillus buchneri CD034, a genome-scale metabolic model of Lactobacillus buchneri CD034, version 2.01. It holds 3 reactions and 10 genes.
Reactions are grouped by the subsystem they have in other AGORA2 strains.

reaction | equation | compartment | EC | gene rule | PMID
BAAH: Biotin-amide amidohydrolase | Biotin amide + H2O <=> Biotin + Ammonium | cytoplasm | - | WP_014940841.1 or LBUCD034_RS09775 or LBUCD034_RS00445 or LBUCD034_RS11875 or WP_014939104.1 or LBUCD034_RS01025 | -
BTNCLi: biotin-carboxyl-carrier-protein:carbon-dioxide ligase (ADP-forming) | Holocarboxylase (biotin covalent bound to Lys residue of apoC) + ATP + Bicarbonate => ADP + Carboxybiotin-carboxyl-carrier protein + H+ + phosphate | cytoplasm | - | (LBUCD034_RS08420 and LBUCD034_RS08440 and LBUCD034_RS08450 and unknown gene) or WP_014939381.1 | -
BTND1: Biotinidase (Biotin) | Biocytin + H2O => Biotin + L-lysine | cytoplasm | 3.5.1.12 | WP_014939104.1 or LBUCD034_RS01025 or LBUCD034_RS11875 or LBUCD034_RS00445 or LBUCD034_RS09775 or WP_014940841.1 | -

Genes: WP_014940841.1, LBUCD034_RS09775, LBUCD034_RS00445, LBUCD034_RS11875, WP_014939104.1, LBUCD034_RS01025, LBUCD034_RS08420, LBUCD034_RS08440, LBUCD034_RS08450, WP_014939381.1